EMBL GEMs Streptomyces virginiae NRRL ISP 5094: Pyruvate metabolism
Organism: Streptomyces virginiae NRRL ISP 5094
9 reactions and 9 genes.
The model file names no subsystems; reactions are grouped by the subsystem or pathway that their identifiers have in BiGG, VMH, KEGG or MetaCyc, so a group may be only a fragment of its pathway.

reaction | equation | compartment | EC | gene rule | PMID
ACKr: Acetate kinase | Acetate + ATP <=> Acetyl phosphate + ADP | cytosol | 2.7.2.15 | WP_030896437.1 | -
PTAr: Phosphotransacetylase | Acetyl-CoA + Phosphate <=> Acetyl phosphate + Coenzyme A | cytosol | 2.3.1.8 | WP_030896435.1 | -
ACS: Acetyl-CoA synthetase | Acetate + ATP + Coenzyme A => Acetyl-CoA + AMP + Diphosphate | cytosol | 6.2.1.1 | WP_030832422.1 or WP_078848234.1 | -
ALCD2x: Alcohol dehydrogenase (ethanol) | Ethanol + Nicotinamide adenine dinucleotide <=> Acetaldehyde + H+ + Nicotinamide adenine dinucleotide - reduced | cytosol | 1.1.1.71 | WP_030902471.1 | -
ALR3: Aldose reductase (acetol) | Acetol + H+ + Nicotinamide adenine dinucleotide phosphate - reduced => (S)-Propane-1,2-diol + Nicotinamide adenine dinucleotide phosphate | cytosol | - | - | -
LALDO: D-Lactaldehyde NAD+ oxidoreductase (glutathione-formylating) | Reduced glutathione + D-Lactaldehyde + Nicotinamide adenine dinucleotide <=> H+ + (R)-S-Lactoylglutathione + Nicotinamide adenine dinucleotide - reduced | cytosol | - | WP_030902471.1 | -
LDH_D: D-lactate dehydrogenase | D-Lactate + Nicotinamide adenine dinucleotide <=> H+ + Nicotinamide adenine dinucleotide - reduced + Pyruvate | cytosol | 1.1.1.28 | WP_030899669.1 | -
PFOR: Pyruvate flavodoxin oxidoreductase | Coenzyme A + H+ + Pyruvate + Flavodoxin (oxidized) - obsolete => Acetyl-CoA + CO2 + Flavodoxin (reduced) - obsolete | cytosol | 1.2.7.-, 1.2.7.1 | WP_030819669.1 and WP_037849886.1 | -
PYRDC: Pyruvate decarboxylase | H+ + Pyruvate => Acetaldehyde + CO2 | cytosol | 4.1.1.1 | WP_030901943.1 | -